# Chromatin organisation > post-translational histone modification > PRC1 bifunctional histone ubiquitination and methylation reader complex > core components > LHP1 modification reader activity > substrate(LHP1) adaptor of regulatory CUL3-BTB ubiquitin ligase

Organism: Spirodela polyrhiza
Source: MapMan bin assignment (MapMan store resource 545)

Genes assigned to this bin (1):
- spipo7g0040600

Identifier: 12.3.4.1.3.3
Parent bin: Chromatin organisation > post-translational histone modification > PRC1 bifunctional histone ubiquitination and methylation reader complex > core components > LHP1 modification reader activity
